One subsystem of EMBL GEMs Lacinutrix venerupis DOK2 8, a genome-scale metabolic model of Lacinutrix venerupis DOK2 8: 3 reactions and 3 genes.
The model file names no subsystems; reactions are grouped by the subsystem or pathway that their identifiers have in BiGG, VMH, KEGG or MetaCyc, so a group may be only a fragment of its pathway.

reaction | equation | compartment | EC | gene rule | PMID
ACP1 FMN | FMN + H2O => Phosphate + Riboflavin | cytosol | 3.1.3.2 | WP_076734170.1 | -
GTP cyclohydrolase II | GTP + 3 H2O => Formate + 2 H+ + Diphosphate + 2 5 Diamino 6 hydroxy 4 5 phosphoribosylamino pyrimidine | cytosol | - | WP_076733393.1 | -
Diaminohydroxyphosphoribosylaminopyrimidine deaminase | H+ + H2O + 2 5 Diamino 6 hydroxy 4 5 phosphoribosylamino pyrimidine => 5-Amino-6-(5'-phosphoribosylamino)uracil + Ammonium | cytosol | - | WP_076733565.1 | -

Subsystem: Riboflavin metabolism